Regulon: Brast09G065300 targets
Species: Brachypodium stacei
Database: PlantRegMap
Method: promoter motif matches that lie in conserved elements or pass the FunTFBS conservation filter

Targets with a functional binding site (FunTFBS) (571):
Brast09G082300, Brast05G260600, Brast01G128200, Brast05G296100, Brast06G225000, Brast04G050000, Brast05G059600, Brast08G180000, Brast08G012800, Brast01G380700, Brast03G187700, Brast10G117700, Brast10G024300, Brast10G010700, Brast05G210700, Brast03G039300, Brast08G184200, Brast05G268400, Brast03G070000, Brast07G028800, Brast01G399200, Brast04G030800, Brast06G212300, Brast09G196700, Brast06G137800,
Brast08G049100, Brast02G392400, Brast08G038800, Brast09G106800, Brast04G000700, Brast10G062900, Brast06G014200, Brast04G070800, Brast06G207400, Brast10G085600, Brast01G369100, Brast01G260300, Brast05G278600, Brast01G030100, Brast05G067300, Brast02G334700, Brast02G094900, Brast04G086500, Brast04G063400, Brast08G063400, Brast01G349600, Brast08G213900, Brast05G255400, Brast07G237600, Brast08G194000,
Brast09G190700, Brast04G136400, Brast01G122000, Brast02G301700, Brast10G114600, Brast09G163700, Brast04G333200, Brast05G252700, Brast03G000500, Brast01G408300, Brast07G042200, Brast02G136900, Brast04G025500, Brast06G178800, Brast10G113500, Brast09G163800, Brast05G009700, Brast10G153400, Brast02G150400, Brast02G357000, Brast01G168900, Brast07G221600, Brast02G100200, Brast07G184700, Brast03G122400,
Brast04G051600, Brast03G256900, Brast02G067100, Brast08G134000, Brast01G022300, Brast03G303800, Brast06G214500, Brast01G180400, Brast03G154100, Brast01G388000, Brast09G004800, Brast04G334000, Brast02G001500, Brast08G214300, Brast05G017800, Brast02G096100, Brast04G051500, Brast10G186800, Brast07G118500, Brast08G236800, Brast05G116700, Brast02G341100, Brast02G105900, Brast03G169500, Brast05G091000,
Brast05G267400, Brast09G268100, Brast03G081000, Brast03G289000, Brast04G206200, Brast04G026400, Brast08G033600, Brast03G143500, Brast04G007600, Brast08G172300, Brast04G060900, Brast05G115000, Brast10G070300, Brast06G191400, Brast08G218600, Brast06G031700, Brast07G060900, Brast07G223400, Brast01G090900, Brast02G232900, Brast07G027500, Brast09G016300, Brast10G053200, Brast01G295800, Brast05G154200,
Brast04G070900, Brast03G290100, Brast04G121400, Brast02G299300, Brast08G006500, Brast01G137300, Brast06G061000, Brast08G208100, Brast01G284100, Brast07G142100, Brast05G005500, Brast04G059600, Brast04G089800, Brast03G294200, Brast02G339000, Brast08G102000, Brast07G030800, Brast09G235400, Brast05G226700, Brast01G104900, Brast05G107700, Brast03G143300, Brast09G125400, Brast06G166800, Brast01G230200,
Brast02G124600, Brast01G401200, Brast01G282200, Brast06G006500, Brast02G388700, Brast10G053500, Brast02G303300, Brast08G109200, Brast02G362600, Brast08G164400, Brast08G212200, Brast09G087200, Brast04G334100, Brast10G031200, Brast10G149200, Brast09G017100, Brast09G016100, Brast09G227900, Brast02G340700, Brast03G133000, Brast04G337500, Brast01G270900, Brast08G186600, Brast06G226400, Brast01G303200,
Brast01G013600, Brast08G079200, Brast04G337400, Brast10G093600, Brast04G189300, Brast01G073300, Brast10G012200, Brast05G036500, Brast04G169500, Brast03G257100, Brast01G291100, Brast10G167800, Brast04G042100, Brast09G199300, Brast02G245100, Brast07G069600, Brast02G307300, Brast03G212600, Brast02G206700, Brast01G358700, Brast09G182200, Brast08G027600, Brast10G074100, Brast06G242700, Brast06G034400,
Brast08G227100, Brast08G046100, Brast04G071200, Brast10G106500, Brast10G066900, Brast02G370800, Brast02G076600, Brast02G022700, Brast07G012100, Brast09G256700, Brast01G007900, Brast04G319500, Brast07G057500, Brast05G127500, Brast05G292400, Brast02G112000, Brast04G059300, Brast08G210700, Brast04G301400, Brast01G008300, Brast02G365300, Brast05G100300, Brast03G106800, Brast07G221500, Brast02G258000,
Brast05G259900, Brast09G257000, Brast05G179200, Brast01G321900, Brast05G214300, Brast10G186900, Brast05G140000, Brast07G048700, Brast01G193800, Brast04G261000, Brast08G033700, Brast05G298700, Brast04G094600, Brast05G219600, Brast02G172100, Brast02G197700, Brast02G082300, Brast03G260600, Brast01G118200, Brast03G288900, Brast02G136800, Brast07G179200, Brast01G256900, Brast03G312500, Brast06G049700,
Brast07G089400, Brast06G226300, Brast01G376300, Brast10G028600, Brast01G196500, Brast01G315900, Brast05G188900, Brast04G050100, Brast05G029400, Brast07G201400, Brast04G331200, Brast01G313200, Brast09G029300, Brast01G384600, Brast01G386700, Brast06G116800, Brast01G050200, Brast05G054800, Brast01G308800, Brast09G234500, Brast05G121200, Brast10G121800, Brast01G152900, Brast07G231900, Brast10G060400,
Brast01G168300, Brast07G014900, Brast04G171300, Brast05G255900, Brast01G072300, Brast03G051200, Brast01G401900, Brast02G233000, Brast05G181200, Brast01G122200, Brast10G118900, Brast07G179100, Brast02G022900, Brast01G373900, Brast01G184800, Brast02G313400, Brast05G151400, Brast06G212700, Brast06G031300, Brast01G221100, Brast02G092600, Brast10G049100, Brast05G009400, Brast07G015500, Brast05G145600,
Brast04G080900, Brast03G068000, Brast06G237800, Brast03G311100, Brast07G028500, Brast04G326800, Brast02G173400, Brast02G357400, Brast05G301700, Brast10G076700, Brast08G000500, Brast07G230700, Brast02G153200, Brast03G070400, Brast02G212800, Brast08G228200, Brast01G395100, Brast06G068200, Brast10G074000, Brast04G046800, Brast02G036900, Brast03G291000, Brast07G165900, Brast05G231200, Brast01G216100,
Brast04G041600, Brast09G037100, Brast07G037400, Brast09G132700, Brast08G024200, Brast01G038700, Brast06G204900, Brast10G022900, Brast01G232300, Brast07G213800, Brast08G117400, Brast06G130600, Brast06G218900, Brast09G039500, Brast02G085900, Brast04G002600, Brast06G240400, Brast03G187800, Brast01G160800, Brast08G094500, Brast07G206100, Brast08G079100, Brast10G076800, Brast10G177000, Brast05G216300,
Brast10G039400, Brast09G122900, Brast02G384300, Brast04G316200, Brast04G075300, Brast08G036200, Brast03G276300, Brast10G193400, Brast04G061000, Brast01G384100, Brast05G016100, Brast05G252600, Brast07G055300, Brast05G253300, Brast02G255800, Brast05G222700, Brast04G321500, Brast01G137200, Brast08G208400, Brast02G036700, Brast02G130300, Brast09G205900, Brast06G230900, Brast10G196300, Brast05G038900,
Brast06G058800, Brast09G241100, Brast04G003500, Brast02G296800, Brast05G037100, Brast02G149900, Brast01G313100, Brast06G096500, Brast01G307800, Brast06G228800, Brast07G152400, Brast09G029200, Brast01G391500, Brast01G221900, Brast01G324500, Brast04G058700, Brast08G114300, Brast02G162900, Brast10G178600, Brast01G192000, Brast03G161300, Brast03G169400, Brast05G040000, Brast10G183100, Brast02G048800,
Brast02G001400, Brast01G014600, Brast01G251500, Brast07G151900, Brast05G165900, Brast04G339300, Brast08G115500, Brast05G214000, Brast01G048700, Brast04G273100, Brast08G187500, Brast02G150500, Brast07G028900, Brast07G075000, Brast05G005400, Brast01G219100, Brast10G061000, Brast01G059100, Brast02G360900, Brast01G410500, Brast07G093600, Brast04G304500, Brast09G148100, Brast06G166600, Brast01G275000,
Brast01G156700, Brast01G021300, Brast03G044100, Brast08G034900, Brast10G171200, Brast06G031200, Brast08G090200, Brast03G279400, Brast03G262500, Brast03G143000, Brast05G198400, Brast06G229100, Brast09G171600, Brast02G121400, Brast06G183500, Brast06G045600, Brast01G298000, Brast10G080600, Brast02G189700, Brast03G000100, Brast02G354100, Brast01G297100, Brast04G334900, Brast04G054000, Brast03G235300,
Brast03G061400, Brast06G127600, Brast08G107700, Brast10G009700, Brast04G277500, Brast06G182700, Brast07G065700, Brast04G085700, Brast04G136300, Brast02G182700, Brast06G116900, Brast03G115500, Brast01G014000, Brast05G108600, Brast02G037700, Brast09G116400, Brast04G258800, Brast09G222100, Brast08G100100, Brast02G096200, Brast01G314600, Brast08G239900, Brast01G408000, Brast08G173700, Brast04G322600,
Brast08G074000, Brast06G051500, Brast01G080700, Brast02G008700, Brast09G148200, Brast10G151800, Brast02G099800, Brast03G137000, Brast06G224800, Brast06G102100, Brast09G017400, Brast05G151500, Brast06G017500, Brast04G063300, Brast05G108700, Brast10G090500, Brast01G261100, Brast09G198700, Brast03G098800, Brast04G059400, Brast04G063200, Brast07G062300, Brast09G264200, Brast07G218000, Brast10G006400,
Brast07G242300, Brast07G042300, Brast03G025900, Brast05G296000, Brast04G002500, Brast08G171200, Brast04G313800, Brast02G143900, Brast04G199900, Brast04G066300, Brast10G156300, Brast05G189800, Brast05G122800, Brast07G204900, Brast01G356500, Brast04G325400, Brast09G071100, Brast02G354800, Brast02G388600, Brast05G002100, Brast01G369000, Brast02G384400, Brast01G346100, Brast05G154900, Brast01G224800,
Brast02G114900, Brast04G054100, Brast09G024700, Brast09G132000, Brast01G383900, Brast07G165800, Brast07G084300, Brast03G221100, Brast10G047200, Brast09G268000, Brast05G006700, Brast01G006700, Brast07G230300, Brast06G236000, Brast06G031500, Brast04G296500, Brast06G094500, Brast03G301300, Brast01G193600, Brast10G039500, Brast01G386900, Brast08G030600, Brast03G139600, Brast04G228900, Brast06G112100,
Brast03G306900, Brast06G217200, Brast02G365400, Brast07G197500, Brast08G243100, Brast04G308600, Brast05G287300, Brast01G074300, Brast06G201000, Brast09G122800, Brast01G285600, Brast02G249000, Brast05G224300, Brast07G001000, Brast04G249500, Brast06G197300, Brast05G048300, Brast03G053700, Brast02G387900, Brast03G001700, Brast10G010000

Targets with a motif in a conserved element (1213):
Brast01G001800, Brast01G005000, Brast01G005300, Brast01G007000, Brast01G007500, Brast01G008000, Brast01G008800, Brast01G009500, Brast01G010100, Brast01G010200, Brast01G010600, Brast01G010700, Brast01G013200, Brast01G013300, Brast01G014200, Brast01G015100, Brast01G015800, Brast01G016600, Brast01G021400, Brast01G027300, Brast01G029400, Brast01G030600, Brast01G030700, Brast01G034500, Brast01G035700,
Brast01G036400, Brast01G041700, Brast01G041800, Brast01G043000, Brast01G043400, Brast01G043600, Brast01G045900, Brast01G046900, Brast01G049500, Brast01G049600, Brast01G049700, Brast01G049800, Brast01G050100, Brast01G056000, Brast01G056200, Brast01G057700, Brast01G059300, Brast01G066600, Brast01G067200, Brast01G067400, Brast01G068600, Brast01G069000, Brast01G069200, Brast01G069800, Brast01G070000,
Brast01G071400, Brast01G071700, Brast01G073000, Brast01G076000, Brast01G076400, Brast01G076600, Brast01G078300, Brast01G080200, Brast01G080500, Brast01G081200, Brast01G082900, Brast01G089100, Brast01G093800, Brast01G095800, Brast01G097000, Brast01G099600, Brast01G100400, Brast01G101000, Brast01G101900, Brast01G103600, Brast01G104700, Brast01G106800, Brast01G112000, Brast01G112100, Brast01G113500,
Brast01G115700, Brast01G118300, Brast01G118600, Brast01G120500, Brast01G121800, Brast01G124100, Brast01G126900, Brast01G128400, Brast01G128600, Brast01G128900, Brast01G135700, Brast01G135800, Brast01G135900, Brast01G136900, Brast01G137000, Brast01G138100, Brast01G142300, Brast01G148700, Brast01G149100, Brast01G149500, Brast01G150800, Brast01G151800, Brast01G152500, Brast01G153300, Brast01G157200,
Brast01G158800, Brast01G159500, Brast01G163700, Brast01G166900, Brast01G167300, Brast01G168000, Brast01G170500, Brast01G173400, Brast01G174000, Brast01G176000, Brast01G178800, Brast01G179900, Brast01G180000, Brast01G180100, Brast01G182000, Brast01G182400, Brast01G190300, Brast01G191000, Brast01G191100, Brast01G194800, Brast01G195100, Brast01G196200, Brast01G196800, Brast01G200400, Brast01G202500,
Brast01G203700, Brast01G207500, Brast01G208200, Brast01G209700, Brast01G212200, Brast01G219300, Brast01G220200, Brast01G224400, Brast01G224700, Brast01G226200, Brast01G227200, Brast01G227300, Brast01G236900, Brast01G239100, Brast01G239400, Brast01G240700, Brast01G241200, Brast01G246200, Brast01G250800, Brast01G251000, Brast01G251600, Brast01G262800, Brast01G274900, Brast01G276200, Brast01G277100,
Brast01G278600, Brast01G282500, Brast01G285000, Brast01G291400, Brast01G299600, Brast01G301200, Brast01G313700, Brast01G314100, Brast01G315400, Brast01G317200, Brast01G317300, Brast01G319600, Brast01G319800, Brast01G321000, Brast01G323500, Brast01G323600, Brast01G324800, Brast01G324900, Brast01G325000, Brast01G325500, Brast01G328600, Brast01G329100, Brast01G330000, Brast01G332900, Brast01G337600,
Brast01G340100, Brast01G346200, Brast01G348900, Brast01G349700, Brast01G354900, Brast01G355000, Brast01G356700, Brast01G358100, Brast01G359400, Brast01G360300, Brast01G361800, Brast01G364400, Brast01G366100, Brast01G366600, Brast01G366800, Brast01G367700, Brast01G372700, Brast01G377100, Brast01G377400, Brast01G378300, Brast01G383200, Brast01G385700, Brast01G386200, Brast01G389900, Brast01G393300,
Brast01G394200, Brast01G394300, Brast01G394500, Brast01G397900, Brast01G398700, Brast01G401600, Brast01G402000, Brast01G403700, Brast01G406100, Brast01G406200, Brast01G411300, Brast01G411900, Brast01G412000, Brast01G412100, Brast01G412200, Brast01G413300, Brast01G413400, Brast01G414400, Brast01G414500, Brast01G414700, Brast02G000500, Brast02G001100, Brast02G002000, Brast02G002300, Brast02G002400,
Brast02G002700, Brast02G009000, Brast02G009300, Brast02G009400, Brast02G010200, Brast02G010600, Brast02G011800, Brast02G014800, Brast02G015600, Brast02G015700, Brast02G022500, Brast02G024500, Brast02G027100, Brast02G030400, Brast02G031300, Brast02G033200, Brast02G034700, Brast02G035500, Brast02G036800, Brast02G038600, Brast02G043500, Brast02G043600, Brast02G046200, Brast02G047800, Brast02G048900,
Brast02G052200, Brast02G053000, Brast02G053800, Brast02G055700, Brast02G055900, Brast02G057800, Brast02G058800, Brast02G061000, Brast02G061400, Brast02G064100, Brast02G066200, Brast02G067900, Brast02G068800, Brast02G069100, Brast02G073100, Brast02G078000, Brast02G081200, Brast02G082500, Brast02G084700, Brast02G089600, Brast02G091300, Brast02G092800, Brast02G096400, Brast02G096600, Brast02G100000,
Brast02G101000, Brast02G101100, Brast02G101800, Brast02G108700, Brast02G113200, Brast02G113400, Brast02G115100, Brast02G116600, Brast02G117900, Brast02G119400, Brast02G119800, Brast02G122000, Brast02G123300, Brast02G127000, Brast02G127900, Brast02G129100, Brast02G132000, Brast02G133400, Brast02G133900, Brast02G134400, Brast02G137200, Brast02G138600, Brast02G140100, Brast02G140200, Brast02G142100,
Brast02G142400, Brast02G143400, Brast02G146000, Brast02G146100, Brast02G149400, Brast02G154800, Brast02G156900, Brast02G157500, Brast02G157800, Brast02G160700, Brast02G173800, Brast02G174400, Brast02G176900, Brast02G178000, Brast02G179700, Brast02G180800, Brast02G182600, Brast02G183900, Brast02G184000, Brast02G185500, Brast02G189800, Brast02G190000, Brast02G193400, Brast02G194700, Brast02G195900,
Brast02G200400, Brast02G200900, Brast02G202100, Brast02G203900, Brast02G204700, Brast02G210300, Brast02G223400, Brast02G223700, Brast02G223800, Brast02G229200, Brast02G229700, Brast02G229900, Brast02G232300, Brast02G239000, Brast02G240100, Brast02G246300, Brast02G249400, Brast02G250300, Brast02G251800, Brast02G252400, Brast02G254100, Brast02G256900, Brast02G263000, Brast02G265900, Brast02G266900,
Brast02G271700, Brast02G272400, Brast02G272500, Brast02G272800, Brast02G273400, Brast02G274700, Brast02G277000, Brast02G278000, Brast02G278200, Brast02G279100, Brast02G281900, Brast02G282700, Brast02G285300, Brast02G285600, Brast02G291800, Brast02G293500, Brast02G297400, Brast02G299000, Brast02G299800, Brast02G308000, Brast02G308700, Brast02G316800, Brast02G317000, Brast02G322600, Brast02G323500,
Brast02G324000, Brast02G325200, Brast02G325900, Brast02G327600, Brast02G328000, Brast02G332800, Brast02G333300, Brast02G335100, Brast02G337000, Brast02G342900, Brast02G343100, Brast02G349000, Brast02G354700, Brast02G356400, Brast02G356700, Brast02G357500, Brast02G363500, Brast02G367200, Brast02G369000, Brast02G369100, Brast02G370100, Brast02G371000, Brast02G371900, Brast02G377900, Brast02G378000,
Brast02G381700, Brast02G382500, Brast02G384600, Brast02G384700, Brast02G384800, Brast02G386500, Brast02G386600, Brast02G390700, Brast02G390900, Brast02G391100, Brast02G391200, Brast02G393700, Brast02G394600, Brast03G003300, Brast03G006200, Brast03G007800, Brast03G010800, Brast03G013600, Brast03G013700, Brast03G017200, Brast03G025600, Brast03G028500, Brast03G033500, Brast03G041300, Brast03G042300,
Brast03G043200, Brast03G043300, Brast03G045700, Brast03G047700, Brast03G050400, Brast03G050700, Brast03G050800, Brast03G051600, Brast03G052700, Brast03G057200, Brast03G057700, Brast03G067300, Brast03G067400, Brast03G073100, Brast03G077500, Brast03G077700, Brast03G078700, Brast03G084500, Brast03G085400, Brast03G087000, Brast03G092700, Brast03G102200, Brast03G117100, Brast03G127000, Brast03G134100,
Brast03G136700, Brast03G136900, Brast03G141100, Brast03G144000, Brast03G144300, Brast03G147100, Brast03G147900, Brast03G148000, Brast03G153200, Brast03G154700, Brast03G159200, Brast03G163700, Brast03G164600, Brast03G165100, Brast03G173400, Brast03G175500, Brast03G182500, Brast03G183500, Brast03G186000, Brast03G186400, Brast03G189000, Brast03G190300, Brast03G191100, Brast03G194300, Brast03G194600,
Brast03G199300, Brast03G200600, Brast03G202300, Brast03G204200, Brast03G204900, Brast03G205000, Brast03G205700, Brast03G208900, Brast03G209000, Brast03G210100, Brast03G210200, Brast03G212100, Brast03G220900, Brast03G225700, Brast03G228000, Brast03G229300, Brast03G231500, Brast03G234000, Brast03G234100, Brast03G249600, Brast03G252000, Brast03G260000, Brast03G261300, Brast03G268500, Brast03G269000,
Brast03G273600, Brast03G278700, Brast03G279300, Brast03G281500, Brast03G281600, Brast03G295700, Brast03G295800, Brast03G297500, Brast03G299400, Brast03G304100, Brast03G305000, Brast03G307100, Brast03G307200, Brast03G308700, Brast03G308800, Brast03G310200, Brast03G310900, Brast03G311700, Brast03G312400, Brast04G001400, Brast04G004400, Brast04G005700, Brast04G007900, Brast04G008700, Brast04G010400,
Brast04G010600, Brast04G012400, Brast04G017300, Brast04G019100, Brast04G022800, Brast04G024900, Brast04G025100, Brast04G030400, Brast04G030900, Brast04G031800, Brast04G032000, Brast04G032300, Brast04G044700, Brast04G045500, Brast04G048100, Brast04G052100, Brast04G056900, Brast04G058800, Brast04G062600, Brast04G062800, Brast04G063100, Brast04G064900, Brast04G068400, Brast04G068500, Brast04G069000,
Brast04G069400, Brast04G070400, Brast04G072100, Brast04G073000, Brast04G074700, Brast04G076000, Brast04G076300, Brast04G078800, Brast04G078900, Brast04G080400, Brast04G081100, Brast04G083900, Brast04G084000, Brast04G084300, Brast04G087300, Brast04G088800, Brast04G090400, Brast04G094500, Brast04G096600, Brast04G098000, Brast04G098800, Brast04G099500, Brast04G099700, Brast04G100700, Brast04G101200,
Brast04G101300, Brast04G102800, Brast04G103800, Brast04G105700, Brast04G106100, Brast04G107900, Brast04G110200, Brast04G113300, Brast04G114400, Brast04G114500, Brast04G115600, Brast04G117500, Brast04G118800, Brast04G119100, Brast04G123100, Brast04G125900, Brast04G131600, Brast04G134800, Brast04G135100, Brast04G135900, Brast04G144700, Brast04G146100, Brast04G148200, Brast04G149000, Brast04G153500,
Brast04G153600, Brast04G154200, Brast04G159700, Brast04G162400, Brast04G169000, Brast04G169600, Brast04G170100, Brast04G172400, Brast04G174200, Brast04G175300, Brast04G176900, Brast04G179300, Brast04G180300, Brast04G181400, Brast04G184900, Brast04G185000, Brast04G186300, Brast04G191300, Brast04G191400, Brast04G192000, Brast04G195700, Brast04G207500, Brast04G209100, Brast04G212500, Brast04G218400,
Brast04G222400, Brast04G225000, Brast04G228100, Brast04G228400, Brast04G228500, Brast04G238900, Brast04G239400, Brast04G242600, Brast04G244100, Brast04G245600, Brast04G249200, Brast04G249300, Brast04G251900, Brast04G256100, Brast04G257200, Brast04G257500, Brast04G257700, Brast04G262000, Brast04G266900, Brast04G269300, Brast04G274000, Brast04G278500, Brast04G281300, Brast04G284300, Brast04G286200,
Brast04G287400, Brast04G287500, Brast04G287700, Brast04G289200, Brast04G290600, Brast04G294200, Brast04G294900, Brast04G295200, Brast04G295400, Brast04G300900, Brast04G303200, Brast04G305300, Brast04G306000, Brast04G309700, Brast04G311800, Brast04G311900, Brast04G312300, Brast04G312500, Brast04G315600, Brast04G315900, Brast04G317600, Brast04G318600, Brast04G320500, Brast04G320900, Brast04G327400,
Brast04G327700, Brast04G330500, Brast04G331500, Brast04G331600, Brast04G334800, Brast04G335200, Brast04G336900, Brast04G338300, Brast04G341500, Brast04G341600, Brast05G000700, Brast05G003100, Brast05G009500, Brast05G012700, Brast05G013100, Brast05G014700, Brast05G014900, Brast05G015800, Brast05G017500, Brast05G023400, Brast05G023500, Brast05G026500, Brast05G028600, Brast05G030500, Brast05G033700,
Brast05G040400, Brast05G050500, Brast05G059500, Brast05G063500, Brast05G069300, Brast05G071800, Brast05G074500, Brast05G079600, Brast05G085600, Brast05G093200, Brast05G100000, Brast05G103600, Brast05G106800, Brast05G108000, Brast05G109000, Brast05G111300, Brast05G111500, Brast05G111600, Brast05G113900, Brast05G116500, Brast05G122300, Brast05G122400, Brast05G124000, Brast05G124300, Brast05G133000,
Brast05G134600, Brast05G145800, Brast05G146600, Brast05G146900, Brast05G149900, Brast05G151200, Brast05G153900, Brast05G154800, Brast05G156600, Brast05G157400, Brast05G159500, Brast05G160000, Brast05G166700, Brast05G168100, Brast05G168700, Brast05G170000, Brast05G172000, Brast05G172500, Brast05G172900, Brast05G173000, Brast05G175300, Brast05G176900, Brast05G178400, Brast05G181600, Brast05G186400,
Brast05G186500, Brast05G186800, Brast05G189600, Brast05G190100, Brast05G192300, Brast05G193100, Brast05G194600, Brast05G197400, Brast05G197500, Brast05G197600, Brast05G199100, Brast05G199200, Brast05G199800, Brast05G205800, Brast05G207600, Brast05G208800, Brast05G210300, Brast05G210400, Brast05G210800, Brast05G213400, Brast05G214400, Brast05G220000, Brast05G222100, Brast05G224900, Brast05G226100,
Brast05G235000, Brast05G243800, Brast05G247800, Brast05G251500, Brast05G251700, Brast05G252800, Brast05G257700, Brast05G258500, Brast05G263400, Brast05G264400, Brast05G264900, Brast05G268200, Brast05G276600, Brast05G280200, Brast05G281800, Brast05G281900, Brast05G286400, Brast06G002300, Brast06G006100, Brast06G008500, Brast06G010300, Brast06G015100, Brast06G019300, Brast06G021400, Brast06G022900,
Brast06G023000, Brast06G024000, Brast06G027900, Brast06G028200, Brast06G031800, Brast06G032100, Brast06G035500, Brast06G035600, Brast06G035700, Brast06G036400, Brast06G038800, Brast06G038900, Brast06G047100, Brast06G047200, Brast06G052600, Brast06G055600, Brast06G057600, Brast06G058200, Brast06G059800, Brast06G061500, Brast06G064000, Brast06G070800, Brast06G074500, Brast06G077200, Brast06G078700,
Brast06G078900, Brast06G082800, Brast06G086200, Brast06G086600, Brast06G086700, Brast06G087900, Brast06G088600, Brast06G089200, Brast06G091100, Brast06G093300, Brast06G093400, Brast06G093800, Brast06G095600, Brast06G096200, Brast06G108600, Brast06G112900, Brast06G119000, Brast06G121400, Brast06G124100, Brast06G129000, Brast06G129100, Brast06G133900, Brast06G140900, Brast06G141400, Brast06G146700,
Brast06G166300, Brast06G175100, Brast06G175700, Brast06G177100, Brast06G178700, Brast06G180300, Brast06G180700, Brast06G188100, Brast06G192400, Brast06G195000, Brast06G207300, Brast06G208500, Brast06G210900, Brast06G212400, Brast06G217600, Brast06G217700, Brast06G217800, Brast06G223600, Brast06G231600, Brast06G235300, Brast06G237600, Brast06G239200, Brast06G239300, Brast06G241100, Brast06G247200,
Brast06G247400, Brast06G247500, Brast07G002000, Brast07G004900, Brast07G010600, Brast07G010700, Brast07G010800, Brast07G016000, Brast07G016700, Brast07G017100, Brast07G018100, Brast07G019200, Brast07G019900, Brast07G022000, Brast07G026600, Brast07G026900, Brast07G027000, Brast07G027100, Brast07G027200, Brast07G030000, Brast07G030100, Brast07G032000, Brast07G041500, Brast07G041600, Brast07G042900,
Brast07G043000, Brast07G046700, Brast07G047800, Brast07G048600, Brast07G050000, Brast07G050100, Brast07G052700, Brast07G057000, Brast07G067800, Brast07G068400, Brast07G069200, Brast07G073200, Brast07G079500, Brast07G079900, Brast07G089300, Brast07G089800, Brast07G090800, Brast07G091400, Brast07G098600, Brast07G100100, Brast07G104200, Brast07G113400, Brast07G115000, Brast07G115600, Brast07G115700,
Brast07G117500, Brast07G117700, Brast07G136600, Brast07G141000, Brast07G143500, Brast07G149800, Brast07G151000, Brast07G153100, Brast07G154900, Brast07G159400, Brast07G161900, Brast07G167200, Brast07G167900, Brast07G172200, Brast07G175100, Brast07G176400, Brast07G178600, Brast07G178900, Brast07G181100, Brast07G188600, Brast07G190900, Brast07G192300, Brast07G195000, Brast07G196400, Brast07G200800,
Brast07G200900, Brast07G204000, Brast07G206000, Brast07G208300, Brast07G210900, Brast07G216500, Brast07G216800, Brast07G218900, Brast07G219000, Brast07G220400, Brast07G221000, Brast07G221400, Brast07G231000, Brast07G233800, Brast07G235100, Brast07G237300, Brast07G237500, Brast07G239600, Brast07G242400, Brast07G242500, Brast07G244900, Brast07G245000, Brast08G002900, Brast08G003300, Brast08G003800,
Brast08G004300, Brast08G005100, Brast08G006200, Brast08G009400, Brast08G016300, Brast08G016700, Brast08G017500, Brast08G017600, Brast08G017800, Brast08G020600, Brast08G021800, Brast08G022600, Brast08G023200, Brast08G024500, Brast08G028000, Brast08G028100, Brast08G028300, Brast08G028500, Brast08G029900, Brast08G032400, Brast08G033400, Brast08G037300, Brast08G039500, Brast08G040400, Brast08G042600,
Brast08G046200, Brast08G046400, Brast08G051100, Brast08G052600, Brast08G052800, Brast08G053100, Brast08G053500, Brast08G054500, Brast08G057000, Brast08G060800, Brast08G063100, Brast08G063200, Brast08G067100, Brast08G070400, Brast08G071000, Brast08G077400, Brast08G078100, Brast08G082300, Brast08G086200, Brast08G086600, Brast08G089400, Brast08G092800, Brast08G095600, Brast08G099300, Brast08G112200,
Brast08G112700, Brast08G115300, Brast08G117200, Brast08G119500, Brast08G122000, Brast08G124700, Brast08G125300, Brast08G126200, Brast08G126300, Brast08G130800, Brast08G131600, Brast08G134900, Brast08G137700, Brast08G139600, Brast08G140200, Brast08G148100, Brast08G149400, Brast08G153700, Brast08G157500, Brast08G158200, Brast08G161500, Brast08G170400, Brast08G176000, Brast08G177600, Brast08G180300,
Brast08G180900, Brast08G186700, Brast08G194600, Brast08G195700, Brast08G198600, Brast08G199300, Brast08G202500, Brast08G205500, Brast08G207500, Brast08G209600, Brast08G214600, Brast08G222900, Brast08G223000, Brast08G223500, Brast08G229400, Brast08G231400, Brast08G238800, Brast08G239500, Brast08G240500, Brast08G243600, Brast08G244100, Brast08G245400, Brast08G247600, Brast09G000500, Brast09G005700,
Brast09G014600, Brast09G016400, Brast09G016500, Brast09G018100, Brast09G018200, Brast09G035600, Brast09G041200, Brast09G045400, Brast09G051200, Brast09G055200, Brast09G055500, Brast09G063600, Brast09G068200, Brast09G076300, Brast09G076600, Brast09G085400, Brast09G099200, Brast09G101300, Brast09G104200, Brast09G108200, Brast09G114300, Brast09G119000, Brast09G119100, Brast09G119800, Brast09G120300,
Brast09G120700, Brast09G122600, Brast09G123800, Brast09G124000, Brast09G133300, Brast09G134600, Brast09G138500, Brast09G138600, Brast09G140800, Brast09G141600, Brast09G145700, Brast09G149100, Brast09G150900, Brast09G151300, Brast09G152100, Brast09G153900, Brast09G156400, Brast09G163000, Brast09G164700, Brast09G166700, Brast09G167800, Brast09G172000, Brast09G172600, Brast09G174200, Brast09G184000,
Brast09G191700, Brast09G202100, Brast09G206400, Brast09G206500, Brast09G212400, Brast09G213000, Brast09G218100, Brast09G218200, Brast09G220500, Brast09G225500, Brast09G228300, Brast09G231300, Brast09G233800, Brast09G234000, Brast09G236200, Brast09G239000, Brast09G241300, Brast09G243300, Brast09G244700, Brast09G244800, Brast09G245700, Brast09G246200, Brast09G250800, Brast09G256300, Brast09G258700,
Brast09G258800, Brast09G259400, Brast09G260000, Brast09G264600, Brast09G264700, Brast09G271400, Brast10G005000, Brast10G008900, Brast10G010500, Brast10G011000, Brast10G011400, Brast10G011500, Brast10G014800, Brast10G014900, Brast10G016400, Brast10G021700, Brast10G026000, Brast10G026600, Brast10G026700, Brast10G034400, Brast10G035600, Brast10G050900, Brast10G051900, Brast10G052800, Brast10G061400,
Brast10G064700, Brast10G064800, Brast10G068000, Brast10G068600, Brast10G070700, Brast10G076900, Brast10G077900, Brast10G080100, Brast10G080800, Brast10G082900, Brast10G088300, Brast10G088500, Brast10G094800, Brast10G095800, Brast10G096300, Brast10G100200, Brast10G107800, Brast10G116100, Brast10G128300, Brast10G131800, Brast10G137000, Brast10G140100, Brast10G140800, Brast10G148500, Brast10G154700,
Brast10G154800, Brast10G169200, Brast10G170200, Brast10G171100, Brast10G180700, Brast10G187500, Brast10G187700, Brast10G193700, Brast10G194200, Brast10G197000, Brast10G200200, Brast10G200900, Brast10G201000
